Bacterial chemotaxis - Parageobacillus thermoglucosidasius C56-YS93
KEGG pathway gth02030
Organism: Parageobacillus thermoglucosidasius C56-YS93 (Prokaryotes > Bacteria > Bacilli > Parageobacillus)
The steps and any description are KEGG's general ones. This genome's genes are matched to them by orthology.
Class: Cellular Processes > Cell motility

[Interactions and regulation (reference wiring, genes placed by orthology)]
  Geoth_2678 [cheA] activates Geoth_2560 [cheY] group (Geoth_2560 [cheY], Geoth_2688 [cheY], Geoth_2988 [cheY], Geoth_3331 [cheY]), Geoth_2679 [cheB] and Geoth_2882 [cheV] by phosphorylation.
  Geoth_2679 [cheB] activates and inhibits Geoth_0705 [mcp] group (Geoth_0705 [mcp], Geoth_0706 [mcp], Geoth_1218 [mcp], Geoth_1653 [mcp], Geoth_2399 [mcp], Geoth_2586 [mcp], Geoth_2898 [mcp], Geoth_2920 [mcp], Geoth_3401 [mcp], Geoth_3499 [mcp], Geoth_3816 [mcp]) by demethylation.
  Geoth_0705 [mcp] group activates the complex of Geoth_1331 [cheW]/Geoth_2677 [cheW] + Geoth_2678 [cheA].
  Geoth_2560 [cheY] group acts indirectly on the complex of Geoth_2689 [fliN] + Geoth_2690 [fliM] + Geoth_2700 [fliG].
  Geoth_2560 [cheY] group dissociates from Geoth_2676 [cheC].
  Geoth_2676 [cheC] binds Geoth_2675 [cheD].
  Geoth_2675 [cheD] activates Geoth_0705 [mcp] group.
  The complex of Geoth_2689 [fliN] + Geoth_2690 [fliM] + Geoth_2700 [fliG] acts indirectly on the complex of Geoth_1146 [motA] + Geoth_1145 [motB].
  Geoth_1462 [cheR] activates and inhibits Geoth_0705 [mcp] group by methylation.
  Geoth_2689 [fliN] inhibits Geoth_2560 [cheY] group by dephosphorylation.

[Genes]
  Geoth_0705: methyl-accepting chemotaxis sensory transducer [K03406]
  Geoth_0706: methyl-accepting chemotaxis sensory transducer [K03406]
  Geoth_1218: methyl-accepting chemotaxis sensory transducer [K03406]
  Geoth_1653: methyl-accepting chemotaxis sensory transducer [K03406]
  Geoth_2399: methyl-accepting chemotaxis sensory transducer [K03406]
  Geoth_2586: methyl-accepting chemotaxis sensory transducer [K03406]
  Geoth_2898: methyl-accepting chemotaxis sensory transducer with Cache sensor [K03406]
  Geoth_2920: methyl-accepting chemotaxis sensory transducer [K03406]
  Geoth_3401: methyl-accepting chemotaxis sensory transducer [K03406]
  Geoth_3499: methyl-accepting chemotaxis sensory transducer [K03406]
  Geoth_3816: methyl-accepting chemotaxis sensory transducer [K03406]
  Geoth_2678: CheA signal transduction histidine kinase [K03407; EC 2.7.13.3]
  Geoth_1331: CheW protein [K03408]
  Geoth_2677: CheW protein [K03408]
  Geoth_2560: response regulator receiver protein [K03413]
  Geoth_2688: response regulator receiver protein [K03413]
  Geoth_2988: response regulator receiver protein [K03413]
  Geoth_3331: response regulator receiver protein [K03413]
  Geoth_2676: CheC, inhibitor of MCP methylation [K03410]
  Geoth_2679: response regulator receiver modulated CheB methylesterase [K03412; EC 3.1.1.61, 3.5.1.44]
  Geoth_2882: response regulator receiver modulated CheW protein [K03415]
  Geoth_2675: CheD [K03411; EC 3.5.1.44]
  Geoth_1462: MCP methyltransferase, CheR-type [K00575; EC 2.1.1.80]
  Geoth_2700: flagellar motor switch protein FliG [K02410]
  Geoth_2690: flagellar motor switch protein FliM [K02416]
  Geoth_2689: CheC, inhibitor of MCP methylation / FliN fusion protein [K02417]
  Geoth_1146: MotA/TolQ/ExbB proton channel [K02556]
  Geoth_1145: OmpA/MotB domain protein [K02557]
